# Fluorobenzoate degradation - Mycolicibacter heraklionensis
KEGG pathway mher00364
Organism: Mycolicibacter heraklionensis (Prokaryotes > Bacteria > Actinomycetota > Mycolicibacter)
Genes are placed on KEGG's reference pathway by orthology. The organism may not use every step.
Class: Metabolism > Xenobiotics biodegradation and metabolism

Reactions:
  5-Fluoromuconolactone => 2-Maleylacetate. 5-Fluoromuconolactone + H2O <=> 2-Maleylacetate + Hydrofluoric acid (R08120, EC 3.1.1.45). Catalysed by carboxymethylenebutenolidase: K3U94_11895, K3U94_14185.
  4-Fluoromuconolactone => 2-Maleylacetate. 4-Fluoromuconolactone + H2O <=> 2-Maleylacetate + Hydrofluoric acid (R08121, EC 3.1.1.45). Catalysed by carboxymethylenebutenolidase: K3U94_11895, K3U94_14185.
